One subsystem of EMBL GEMs Pleomorphomonas koreensis DSM 23070, a genome-scale metabolic model of Pleomorphomonas koreensis DSM 23070: 21 reactions and 21 genes.
The model file names no subsystems; reactions are grouped by the subsystem or pathway that their identifiers have in BiGG, VMH, KEGG or MetaCyc, so a group may be only a fragment of its pathway.

reaction | equation | compartment | EC | gene rule | PMID
Homoserine O trans acetylase | Acetyl-CoA + L-Homoserine <-> CoA + O Acetyl L homoserine | cytosol | 2.3.1.31 | WP_026783033.1 or WP_053239839.1 or (WP_026783856.1 and WP_053239839.1) | -
O acetylhomoserine  thiol  lyase | Hydrogen sulfide + O Acetyl L homoserine -> Acetate + H+ + L-Homocysteine | cytosol | 2.5.1.49 | WP_026782819.1 or WP_026783033.1 or WP_026783703.1 | -
Adenosylhomocysteinase | S-Adenosyl-L-homocysteine + H2O <-> Adenosine + L-Homocysteine | cytosol | 3.3.1.1 | WP_036793060.1 | -
Cystathionine beta synthase | L-Homocysteine + L-Serine -> L-Cystathionine + H2O | cytosol | 4.2.1.22 | WP_036791279.1 | -
Cystathionine g lyase | L-Cystathionine + H2O -> 2-Oxobutanoate + L-Cysteine + Ammonium | cytosol | 4.4.1.1 | WP_026783526.1 or WP_026783703.1 | -
Metb1 | L-Cysteine + O Acetyl L homoserine -> Acetate + L-Cystathionine + H+ | cytosol | 2.5.1.48 | WP_026783703.1 or WP_026784661.1 | -
Cystathionine b-lyase | L-Cystathionine + H2O -> L-Homocysteine + Ammonium + Pyruvate | cytosol | 4.4.1.8 | WP_026782819.1 or WP_026783703.1 or WP_084798627.1 | -
Homocysteine S-methyltransferase | S-Adenosyl-L-methionine + L-Homocysteine -> S-Adenosyl-L-homocysteine + H+ + L-Methionine | cytosol | 2.1.1.10 | WP_026783536.1 | -
Cytosine 5 methyltransferase | S-Adenosyl-L-methionine + Cytosine <-> S-Adenosyl-L-homocysteine + H+ + 5-Methylcytosine | cytosol | 2.1.1.37 | - | -
Methionine adenosyltransferase | ATP + H2O + L-Methionine -> S-Adenosyl-L-methionine + Phosphate + Diphosphate | cytosol | 2.5.1.6 | WP_026781857.1 | -
Methionine g lyase | H2O + L-Methionine -> 2-Oxobutanoate + Ammonium + Methanethiol | cytosol | 4.4.1.11 | WP_026783703.1 | -
Methionine oxidation (spontaneous) | Hydrogen peroxide + L-Methionine -> H2O + L-Methionine Sulfoxide | cytosol | - | none (spontaneous) | -
L-methionine-S-oxide reductase | L-Methionine Sulfoxide + Reduced thioredoxin -> H2O + L-Methionine + Oxidized thioredoxin | cytosol | 1.8.4.14 | WP_084798437.1 or (WP_026784957.1 and WP_036793071.1) or (WP_036793071.1 and WP_084798462.1) | -
Methionine oxidation 2 (spontaneous) | Hydrogen peroxide + L-Methionine -> H2O + L-methionine-R-sulfoxide | cytosol | - | none (spontaneous) | -
L-methionine-R-sulfoxide reductase | L-methionine-R-sulfoxide + Reduced thioredoxin -> H2O + L-Methionine + Oxidized thioredoxin | cytosol | 1.8.4.14 | WP_026783606.1 or WP_084798437.1 or (WP_026783232.1 and WP_026784957.1) or (WP_026783232.1 and WP_084798462.1) | -
Methionine synthase | 5-Methyltetrahydrofolate + L-Homocysteine -> H+ + L-Methionine + 5,6,7,8-Tetrahydrofolate | cytosol | 2.1.1.13 | WP_026783536.1 or WP_036793096.1 or WP_084798502.1 | -
METS | 5-Methyltetrahydrofolate + L-Homocysteine -> L-Methionine + 5,6,7,8-Tetrahydrofolate | cytosol | 2.1.1.13 | WP_036793096.1 or WP_084798502.1 | -
O-succinylhomoserine lyase (L-cysteine) | L-Cysteine + O-Succinyl-L-homoserine -> L-Cystathionine + H+ + Succinate | cytosol | 2.5.1.48 | WP_026782819.1 or WP_026783703.1 or WP_026784661.1 or (WP_026782004.1 and WP_026783703.1) | -
Homoserine O-succinyltransferase | L-Homoserine + Succinyl-CoA -> CoA + O-Succinyl-L-homoserine | cytosol | 2.3.1.46 | - | -
O-succinylhomoserine lyase (H2S) | Hydrogen sulfide + O-Succinyl-L-homoserine -> H+ + L-Homocysteine + Succinate | cytosol | 2.5.1.48 | WP_026783033.1 or WP_026783703.1 or WP_026784661.1 | -
O succinylhomoserine lyase  elimination   reversible | H2O + O-Succinyl-L-homoserine -> 2-Oxobutanoate + H+ + Ammonium + Succinate | cytosol | 4.2.99.9 | WP_026783703.1 or WP_026784661.1 or (WP_026782004.1 and WP_026783703.1) | -

Genes: WP_036793060.1, WP_026782819.1, WP_026783033.1, WP_026783703.1, WP_026783526.1, WP_084798627.1, WP_036791279.1, WP_026783536.1, WP_053239839.1, WP_026783856.1, WP_026781857.1, WP_026784661.1, WP_036793096.1, WP_084798502.1, WP_084798437.1, WP_026784957.1, WP_036793071.1, WP_084798462.1, WP_026783606.1, WP_026783232.1, WP_026782004.1

Subsystem: Methionine Metabolism